Target: Adam17
Organism: Rattus norvegicus (translated from human by orthology)
Evidence: text mining, prediction, high-throughput screens or automatic expansion of pathway diagrams; not curated as such by hand
Identifier: Q9Z1K9
Protein name: Disintegrin and metalloproteinase domain-containing protein 17

Text-mined or predicted regulation:
1. Phosphorylation at Thr735 by Egf [REACH, Sparser; PMID 20184396, 25171914, 34182543]; Tnf [REACH; PMID 25499189]; Ntrk1 [Sparser; PMID 21411748]; Ntrk2 [Sparser; PMID 21411748]; Cdk2 [KEA; PMID 17570479]; Gsk3b [KEA; PMID 17570479]; D4A5V8 [KEA; PMID 17570479]
2. Phosphorylation at Ser794 by Tnf [REACH; PMID 25499189]